DUMP biosynthesis in Corynebacterium riegelii

Class: Pyrimidine metabolism. Proteins placed by automatic annotation (unreviewed entries).

Sub-pathway: dUMP from dCTP
Step 1 of 1: dCTP deaminase (dUMP-forming) (EC 3.5.4.30). Genes: dcd (AK829_11045, A0A0K1RDS0)
  dCTP + 2 H2O = dUMP + NH4(+) + diphosphate [RHEA:19205]

Sub-pathway: dUMP from dCTP (dUTP route)
Step 2 of 2: dUTP diphosphatase (EC 3.6.1.23). Genes: dut (AK829_02665, A0A0K1RF42)
  dUTP + H2O = dUMP + diphosphate + H(+) [RHEA:10248]
